EMBL GEMs Belliella pelovolcani DSM 46698: Oxidative Phosphorylation
Organism: Belliella pelovolcani DSM 46698
8 reactions and 14 genes.
The model file names no subsystems; reactions are grouped by the subsystem or pathway that their identifiers have in BiGG, VMH, KEGG or MetaCyc, so a group may be only a fragment of its pathway.

reaction | equation | compartment | EC | gene rule | PMID
CA2abc: Calcium transport via ABC system | ATP [cytosol] + H2O [cytosol] + Calcium [extracellular space] → ADP [cytosol] + Calcium [cytosol] + H+ [cytosol] + Phosphate [cytosol] | several | 3.6.3.8 | WP_076502695.1 | -
GLCDpp: Glucose dehydrogenase (ubiquinone-8 as acceptor) (periplasm) | Ubiquinone-8 [cytosol] + D-Glucose [periplasm] + H2O [periplasm] → Ubiquinol-8 [cytosol] + D-Gluconate [periplasm] + H+ [periplasm] | several | - | WP_076498108.1 | -
NADPHQR2: NADPH Quinone Reductase (Ubiquinone-8) | H+ + NADPH + Ubiquinone-8 → NADP+ + Ubiquinol-8 | cytosol | - | WP_076499576.1 | -
NADTRHD: NAD transhydrogenase | NAD+ + NADPH → NADH + NADP+ | cytosol | 1.6.1.3 | (WP_076499196.1 and WP_076499199.1) or (WP_076499196.1 and WP_076499197.1 and WP_076499199.1) | -
QRr | H+ + NADPH + Ubiquinone → NADP+ + Ubiquinol | cytosol | - | WP_076498332.1 | -
THD2: NAD(P) transhydrogenase | NADH [cytosol] + NADP+ [cytosol] + 2 H+ [extracellular space] → 2 H+ [cytosol] + NAD+ [cytosol] + NADPH [cytosol] | several | 1.6.1.1 | WP_076499196.1 and WP_076499199.1 | -
THD2pp: NAD(P) transhydrogenase (periplasm) | NADH [cytosol] + NADP+ [cytosol] + 2 H+ [periplasm] → 2 H+ [cytosol] + NAD+ [cytosol] + NADPH [cytosol] | several | 1.6.1.1 | WP_076499196.1 and WP_076499199.1 | -
TRDR: Thioredoxin reductase (NADPH) | H+ + NADPH + Oxidized thioredoxin → NADP+ + Reduced thioredoxin | cytosol | 1.8.1.9 | WP_076497401.1 or WP_076501167.1 or WP_076501175.1 or WP_076501820.1 or WP_076502950.1 or WP_084565980.1 or (WP_076500011.1 and WP_076502950.1) or (WP_076501175.1 and WP_076502950.1) | -